# Protein homeostasis > ubiquitin-proteasome system > ubiquitin-fold protein conjugation > RUB/NEDD8 conjugation (neddylation) > RUB activating E1 heterodimer > large component ECR1

Organism: Salvia bowleyana
Source: MapMan bin assignment (PLAZA 5.0)

Genes assigned to this bin (1):
- SalBow2G0641

Identifier: 19.2.2.3.2.1
Parent bin: Protein homeostasis > ubiquitin-proteasome system > ubiquitin-fold protein conjugation > RUB/NEDD8 conjugation (neddylation) > RUB activating E1 heterodimer
